Organism: Microbulbifer thermotolerans. Proteins placed by automatic annotation (unreviewed entries).

Sub-pathway: (S)-tetrahydrodipicolinate from L-aspartate
Step 1 of 4: aspartate kinase (EC 2.7.2.4). Genes: A3224_09995 (A0A143HMF8)
  L-aspartate + ATP = 4-phospho-L-aspartate + ADP [RHEA:23776]
Step 2 of 4: aspartate-semialdehyde dehydrogenase (EC 1.2.1.11). Genes: asd (A3224_05675, A0A143HKW6)
  L-aspartate 4-semialdehyde + phosphate + NADP(+) = 4-phospho-L-aspartate + NADPH + H(+) [RHEA:24284]
Step 3 of 4: 4-hydroxy-tetrahydrodipicolinate synthase (EC 4.3.3.7). Genes: dapA (A3224_12230, A0A143HP12)
  L-aspartate 4-semialdehyde + pyruvate = (2S,4S)-4-hydroxy-2,3,4,5-tetrahydrodipicolinate + H2O + H(+) [RHEA:34171]
Step 4 of 4: 4-hydroxy-tetrahydrodipicolinate reductase (EC 1.17.1.8). Genes: dapB (A3224_03615, A0A143HJF2)
  (S)-2,3,4,5-tetrahydrodipicolinate + NAD(+) + H2O = (2S,4S)-4-hydroxy-2,3,4,5-tetrahydrodipicolinate + NADH + H(+) [RHEA:35323]
  (S)-2,3,4,5-tetrahydrodipicolinate + NADP(+) + H2O = (2S,4S)-4-hydroxy-2,3,4,5-tetrahydrodipicolinate + NADPH + H(+) [RHEA:35331]

Sub-pathway: LL-2,6-diaminopimelate from (S)-tetrahydrodipicolinate (succinylase route)
Step 1 of 3: 2,3,4,5-tetrahydropyridine-2,6-dicarboxylate N-succinyltransferase (EC 2.3.1.117). Genes: dapD (A3224_06100, A0A143HLR7)
  (S)-2,3,4,5-tetrahydrodipicolinate + succinyl-CoA + H2O = (S)-2-succinylamino-6-oxoheptanedioate + CoA [RHEA:17325]
Step 3 of 3: succinyl-diaminopimelate desuccinylase (EC 3.5.1.18). Genes: dapE (A3224_06095, A0A143HL24)
  N-succinyl-(2S,6S)-2,6-diaminopimelate + H2O = (2S,6S)-2,6-diaminopimelate + succinate [RHEA:22608]

Sub-pathway: DL-2,6-diaminopimelate from LL-2,6-diaminopimelate
Step 1 of 1: diaminopimelate epimerase (EC 5.1.1.7). Genes: dapF (A3224_00850, A0A143HHW7)
  (2S,6S)-2,6-diaminopimelate = meso-2,6-diaminopimelate [RHEA:15393]

Sub-pathway: L-lysine from DL-2,6-diaminopimelate
Step 1 of 1: diaminopimelate decarboxylase (EC 4.1.1.20). Genes: lysA (A3224_00855, A0A143HHX2)
  meso-2,6-diaminopimelate + H(+) = L-lysine + CO2 [RHEA:15101]

Pathway: L-lysine biosynthesis via DAP pathway (amino-acid biosynthesis) in Microbulbifer thermotolerans.
